KDO(2)-lipid A biosynthesis in Acinetobacter haemolyticus CIP 64.3 = MTCC 9819

Class: Glycolipid biosynthesis. Proteins placed by automatic annotation (unreviewed entries).

Sub-pathway: KDO(2)-lipid A from CMP-3-deoxy-D-manno-octulosonate and lipid IV(A)
Step 3 of 4: Kdo2-lipid IVA acyltransferase (EC 2.3.1.241). Genes: lpxL (F927_02714, N9F055), lpxL (F927_02253, N9GJD6)
  an alpha-Kdo-(2->4)-alpha-Kdo-(2->6)-lipid IVA + a fatty acyl-[ACP] = an alpha-Kdo-(2->4)-alpha-Kdo-(2->6)-(acyl)-lipid IVA + holo-[ACP] [RHEA:69396]

Not placed at a step:
Other members. Genes: acpP (F927_01680, N9F6R1), acpP (F927_01679, N9GLZ9)
